Organism: Jonquetella anthropi DSM 22815, genome GCF_000237805.1 (Synergistota); 4 of 10 orthologous groups of one pathway present.

- MetC, Cystathionine gamma-synthase (COG0626; EC 2.5.1.48): JONANDRAFT_RS04495 (WP_008521325.1, 395 aa)
  O-succinyl-L-homoserine + L-cysteine = L,L-cystathionine + succinate + H(+)
- MetH1, Methionine synthase I (cobalamin-dependent), methyltransferase domain (COG0646; EC 2.1.1.13): JONANDRAFT_RS00440 (WP_008520046.1, 808 aa)
  (6S)-5-methyl-5,6,7,8-tetrahydrofolate + L-homocysteine = (6S)-5,6,7,8-tetrahydrofolate + L-methionine
- MetH2, Methionine synthase I, cobalamin-binding domain (COG1410; EC 2.1.1.13): JONANDRAFT_RS00440 (WP_008520046.1, 808 aa)
  (6S)-5-methyl-5,6,7,8-tetrahydrofolate + L-homocysteine = (6S)-5,6,7,8-tetrahydrofolate + L-methionine
- MetK, S-adenosylmethionine synthetase (COG0192; EC 2.5.1.6): JONANDRAFT_RS06010 (WP_008521673.1, 396 aa)
  L-methionine + ATP + H2O = S-adenosyl-L-methionine + phosphate + diphosphate
Not found in this genome: ThrA (COG0460), MetA (COG1897), MET2 (COG2021), MET17 (COG2873), MetE (COG0620), MetK2 (COG1812)

Pathway or system: Methionine biosynthesis.
